mRNA Capping

Organism: Caenorhabditis elegans
Source: Reactome R-CEL-72086; GO: 7-methylguanosine mRNA capping (GO:0006370)

Inferred computationally, by protein orthology, from the curated human pathway; names of forms and residue numbers follow that pathway's proteins.

Evidence (PubMed): 11017188, 11909521, 10395561, 3326038

Part of: Metabolism of RNA

Steps in order:

(1) RNA Polymerase II CTD (phosphorylated) binds to CE
Equation: RNGTT (cel-1) + Pol II transcription complex with (ser5) phosphorylated CTD containing extruded transcript to +30 -> RNA Pol II with phosphorylated CTD: CE complex
Location: nucleoplasm
Where:
  Pol II transcription complex with (ser5) phosphorylated CTD containing extruded transcript to +30 = complex of template DNA:30 nt transcript hybrid, TFIIH, RNA polymerase II (phosphorylated):TFIIF complex
  TFIIH = complex of xpb-1, gtf-2H2C, gtf-2H5, gtf-2h3, gtf-2h4, xpd-1, gtf-2h1, CAK
  CAK = complex of CDK7 (cdk-7), cyh-1, mnat-1
  RNA polymerase II (phosphorylated):TFIIF complex = complex of TFIIF, RNA Polymerase II holoenzyme complex (phosphorylated)
  TFIIF = complex of gtf-2f2, gtf-2f1
  RNA Polymerase II holoenzyme complex (phosphorylated) = complex of rpb-8, rpb-11, rpb-7, rpb-6, p-S5(CTD)-POLR2A (ama-1), POLR2L (rpb-10), POLR2B (rpb-2), rpb-12, rpb-5, rpb-3, rpb-4, POLR2I (rpb-9)
  p-S5(CTD)-POLR2A (ama-1): with O-phospho-L-serine at 1843, O-phospho-L-serine at 1850, O-phospho-L-serine at 1857, O-phospho-L-serine at 1864, O-phospho-L-serine at 1871, O-phospho-L-serine at 1878, O-phospho-L-serine at 1892, O-phospho-L-serine at 1899, O-phospho-L-serine at 1906, O-phospho-L-serine at 1913, O-phospho-L-serine at 1920, O-phospho-L-serine at 1927, O-phospho-L-serine at 1934
  RNA Pol II with phosphorylated CTD: CE complex = complex of template DNA:30 nt transcript hybrid, RNGTT (cel-1), TFIIH, RNA polymerase II (phosphorylated):TFIIF complex
Evidence (PubMed): 24354960
Follows, from another pathway: Phosphorylation (Ser5) of RNA pol II CTD (in RNA Pol II CTD phosphorylation and interaction with CE)
Leads to: step 2

(2) Activation of GT
Equation: RNA Pol II with phosphorylated CTD: CE complex -> RNA Pol II with phosphorylated CTD: CE complex
Location: nucleoplasm
Evidence (PubMed): 24354960
Leads to: step 3

(3) SPT5 subunit of Pol II binds the RNA triphosphatase (RTP)
Equation: phospho-spt-5 + RNA Pol II with phosphorylated CTD: CE complex + RNMT (tag-72) -> CE:Pol II CTD:Spt5 complex
Location: nucleoplasm
Where:
  phospho-spt-5: with phosphorylated residue
  CE:Pol II CTD:Spt5 complex = complex of phospho-spt-5, template DNA:30 nt transcript hybrid, RNGTT (cel-1), TFIIH, RNA polymerase II (phosphorylated):TFIIF complex, RNMT (tag-72)
Evidence (PubMed): 24354960
Leads to: step 4

(4) Capping complex formation
Equation: DNA + nascent pre-mRNA transcript + CE:Pol II CTD:Spt5 complex -> Capping complex (initial)
Location: nucleoplasm
Where:
  Capping complex (initial) = complex of DNA, nascent pre-mRNA transcript, CE:Pol II CTD:Spt5 complex
Evidence (PubMed): 19941815, 24354960, 22982363, 19729311
Leads to: step 5

(5) Hydrolysis of the 5'-end of the nascent transcript by the capping enzyme
Equation: Capping complex (initial) -> Pi + Capping complex (hydrolyzed)
Location: nucleoplasm
Enzyme or catalyst: Capping complex (initial), polynucleotide 5'-phosphatase activity (active unit: RNGTT (cel-1)) (EC 3.1.3.33)
Where:
  Capping complex (hydrolyzed) = complex of DNA, CE:Pol II CTD:Spt5 complex, Nascent pre-mRNA with hydrolysed 5'-end
Evidence (PubMed): 9512541
Leads to: step 6

(6) Formation of the CE:GMP intermediate complex
Equation: GTP + Capping complex (hydrolyzed) -> GDP + Capping complex (intermediate)
Location: nucleoplasm
Enzyme or catalyst: Capping complex (hydrolyzed), mRNA guanylyltransferase activity (EC 2.7.7.50)
Where:
  Capping complex (intermediate) = complex of Covalent CE:GMP intermediate complex, DNA, Nascent pre-mRNA with hydrolysed 5'-end
  Covalent CE:GMP intermediate complex = complex of CE:Pol II CTD:Spt5 complex, GMP
  GMP = guanosine 5'-monophosphate(2-)
Evidence (PubMed): 9512541
Leads to: step 7

(7) Transfer of GMP from the capping enzyme GT site to 5'-end of mRNA
Equation: Capping complex (intermediate) -> Capping complex (GpppN..)
Location: nucleoplasm
Enzyme or catalyst: Capping complex (intermediate), mRNA guanylyltransferase activity (EC 2.7.7.50)
Where:
  Capping complex (GpppN..) = complex of DNA, CE:Pol II CTD:Spt5 complex, Nascent pre-mRNA with 5'-GMP associated with CE
Evidence (PubMed): 9512541
Leads to: step 8

(8) Dissociation of transcript with 5'-GMP from GT
Equation: Capping complex (GpppN..) -> Capping complex (with freed 5'- GMP)
Location: nucleoplasm
Where:
  Capping complex (with freed 5'- GMP) = complex of DNA, CE:Pol II CTD:Spt5 complex, Nascent pre-mRNA with 5'-GMP dissociated from CE
Evidence (PubMed): 9512541
Leads to: step 9

(9) Methylation of GMP-cap by RNA Methyltransferase
Equation: Capping complex (with freed 5'- GMP) + SAM -> phospho-spt-5 + mRNA capping factors + SAH + TFIIH + RNA Polymerase II (phosphorylated):TFIIF:capped pre-mRNA
Location: nucleoplasm
Enzyme or catalyst: Capping complex (with freed 5'- GMP), mRNA 5'-cap (guanine-N7-)-methyltransferase activity (active unit: RNMT (tag-72)) (EC 2.1.1.56)
Where:
  SAM = S-adenosyl-L-methionine zwitterion
  mRNA capping factors = complex of RNGTT (cel-1), RNMT (tag-72)
  SAH = S-adenosyl-L-homocysteine zwitterion
  RNA Polymerase II (phosphorylated):TFIIF:capped pre-mRNA = complex of capped pre-mRNA, RNA polymerase II (phosphorylated):TFIIF complex
Evidence (PubMed): 9790902
Leads to: step 11

(10) Formation of cap binding complex (CBC)
Equation: ncbp-1 + NCBP2 (ncbp-2) -> Cap Binding Complex (CBC)
Location: nucleoplasm
Where:
  Cap Binding Complex (CBC) = complex of ncbp-1, NCBP2 (ncbp-2)
Evidence (PubMed): 18157150, 15989964, 28297668, 17499042
Leads to: step 11

(11) Recognition and binding of the mRNA cap by the cap-binding complex
Equation: RNA Polymerase II (phosphorylated):TFIIF:capped pre-mRNA + Cap Binding Complex (CBC) -> capped pre-mRNA:CBC:RNA Pol II (phosphorylated) complex
Location: nucleoplasm
Where:
  capped pre-mRNA:CBC:RNA Pol II (phosphorylated) complex = complex of RNA Polymerase II (phosphorylated):TFIIF:capped pre-mRNA, Cap Binding Complex (CBC)
Evidence (PubMed): 24354960
Leads on, in another pathway, to: Recognition of AAUAAA sequence by CPSF (in Processing of Intronless Pre-mRNAs); Hypophosphorylation of RNA Pol II CTD by FCP1P protein (in Formation of the Early Elongation Complex); Binding of SLBP to Replication-Dependent Histone Pre-mRNA (in SLBP Dependent Processing of Replication-Dependent Histone Pre-mRNAs); Recruitment of U7 snRNP:ZFP100 complex to the Histone Pre-mRNA (in SLBP independent Processing of Histone Pre-mRNAs)

Participating genes (29): ama-1, cdk-7, cel-1, cyh-1, gtf-2F1, gtf-2F2, gtf-2H1, gtf-2H2C, gtf-2H3, gtf-2H4, gtf-2H5, mnat-1, ncbp-1, ncbp-2, rpb-10, rpb-11, rpb-12, rpb-2, rpb-3, rpb-4, rpb-5, rpb-6, rpb-7, rpb-8, rpb-9, spt-5, tag-72, xpb-1, xpd-1